ADP-L-glycero-beta-D-manno-heptose biosynthesis in Candidatus Blochmanniella vafra str. BVAF

Class: Nucleotide-sugar biosynthesis. Proteins placed by automatic annotation (unreviewed entries).

Sub-pathway: ADP-L-glycero-beta-D-manno-heptose from D-glycero-beta-D-manno-heptose 7-phosphate
Step 1 of 4: D-glycero-beta-D-manno-heptose-7-phosphate kinase (EC 2.7.1.167); D-glycero-beta-D-manno-heptose 1-phosphate adenylyltransferase (EC 2.7.7.70). Genes: hldE (BVAF_063, E8Q6N3)
  D-glycero-beta-D-manno-heptose 7-phosphate + ATP = D-glycero-beta-D-manno-heptose 1,7-bisphosphate + ADP + H(+) [RHEA:27473]
  D-glycero-beta-D-manno-heptose 1-phosphate + ATP + H(+) = ADP-D-glycero-beta-D-manno-heptose + diphosphate [RHEA:27465]
Step 2 of 4: D-glycero-beta-D-manno-heptose 1,7-bisphosphate 7-phosphatase (EC 3.1.3.82). Genes: gmhB (BVAF_293, E8Q6U4)
  D-glycero-beta-D-manno-heptose 1,7-bisphosphate + H2O = D-glycero-beta-D-manno-heptose 1-phosphate + phosphate [RHEA:28518]
